Regulon: Pbr012264.1 targets
Species: Pyrus bretschneideri
Database: PlantRegMap
Method: promoter scan with the factor's binding motif, no further support

Genes with the motif in their promoter (137):
Pbr000123.1, Pbr000539.1, Pbr001061.1, Pbr001304.1, Pbr001690.1, Pbr001691.1, Pbr002365.1, Pbr002369.1, Pbr002998.2, Pbr003631.1, Pbr004509.1, Pbr004574.1, Pbr004700.1, Pbr004732.1, Pbr005347.1, Pbr007284.1, Pbr007287.1, Pbr007515.1, Pbr008346.1, Pbr008490.1, Pbr009268.1, Pbr009495.1, Pbr009527.1, Pbr009541.1, Pbr009983.1,
Pbr010259.1, Pbr010685.1, Pbr010772.1, Pbr011328.1, Pbr011676.1, Pbr011777.1, Pbr012938.1, Pbr013394.1, Pbr013713.1, Pbr014065.1, Pbr014289.1, Pbr014676.1, Pbr014726.1, Pbr015122.1, Pbr015248.1, Pbr015544.2, Pbr015829.1, Pbr015922.1, Pbr016602.1, Pbr017366.1, Pbr017552.1, Pbr017619.1, Pbr017683.1, Pbr017963.1, Pbr018551.1,
Pbr018758.1, Pbr018899.1, Pbr019522.1, Pbr019737.1, Pbr020339.1, Pbr020713.1, Pbr020785.1, Pbr020869.1, Pbr021027.1, Pbr021470.1, Pbr022198.1, Pbr022380.1, Pbr022754.1, Pbr022866.1, Pbr023036.1, Pbr023379.1, Pbr023937.1, Pbr024078.1, Pbr024163.1, Pbr024418.1, Pbr024531.1, Pbr024746.1, Pbr025283.1, Pbr025470.1, Pbr025805.1,
Pbr025811.1, Pbr025931.1, Pbr026287.1, Pbr026486.1, Pbr026690.1, Pbr027038.1, Pbr027642.1, Pbr027964.1, Pbr028172.1, Pbr028231.1, Pbr028358.1, Pbr028521.1, Pbr029061.1, Pbr029147.2, Pbr029289.1, Pbr030825.1, Pbr031110.1, Pbr031230.1, Pbr032015.1, Pbr032257.1, Pbr032375.1, Pbr032377.1, Pbr032601.3, Pbr033077.1, Pbr033474.1,
Pbr033661.1, Pbr034176.1, Pbr035016.2, Pbr035306.1, Pbr035751.1, Pbr036120.1, Pbr036189.1, Pbr036415.1, Pbr036464.1, Pbr037199.1, Pbr037346.1, Pbr037678.1, Pbr037760.1, Pbr037886.1, Pbr037957.1, Pbr038206.1, Pbr038207.1, Pbr038498.1, Pbr038728.1, Pbr038807.1, Pbr039424.1, Pbr039555.1, Pbr040114.1, Pbr040466.1, Pbr040736.1,
Pbr040756.1, Pbr040804.1, Pbr041031.1, Pbr041592.1, Pbr041674.1, Pbr041918.1, Pbr042274.1, Pbr042653.1, Pbr042756.1, Pbr042833.1, Pbr042848.1, Pbr042903.1
